Organism: Kribbella capetownensis. Proteins placed by automatic annotation (unreviewed entries).

Sub-pathway: N-formimidoyl-L-glutamate from L-histidine
Step 1 of 3: histidine ammonia-lyase (EC 4.3.1.3). Genes: hutH (E0H75_06050, A0A4R0K2D2)
  L-histidine = trans-urocanate + NH4(+) [RHEA:21232]
Step 2 of 3: urocanate hydratase (EC 4.2.1.49). Genes: hutU (E0H75_06055, A0A4R0K3J0)
  4-imidazolone-5-propanoate = trans-urocanate + H2O [RHEA:13101]
Step 3 of 3: imidazolonepropionase (EC 3.5.2.7). Genes: hutI (E0H75_06090, A0A4R0K1Z6)
  4-imidazolone-5-propanoate + H2O = N-formimidoyl-L-glutamate [RHEA:23660]

Pathway: L-histidine degradation into L-glutamate (amino-acid degradation) in Kribbella capetownensis.
